# Vitamin B6 metabolism - Arthrobacter caoxuetaonis
KEGG pathway acao00750
Organism: Arthrobacter caoxuetaonis (Prokaryotes > Bacteria > Actinomycetota > Arthrobacter)
The steps and any description are KEGG's general ones. This genome's genes are matched to them by orthology.
Class: Metabolism > Metabolism of cofactors and vitamins

Reactions
  2-Oxo-3-hydroxy-4-phosphobutanoate <=> O-Phospho-4-hydroxy-L-threonine. O-Phospho-4-hydroxy-L-threonine + 2-Oxoglutarate <=> 2-Oxo-3-hydroxy-4-phosphobutanoate + L-Glutamate (R05085, EC 2.6.1.52). Catalysed by phosphoserine aminotransferase: serC (NF551_02860).
  Pyridoxine phosphate => Pyridoxal phosphate. Pyridoxine phosphate + Oxygen <=> Hydrogen peroxide + Pyridoxal phosphate (R00278, EC 1.4.3.5). Catalysed by pyridoxamine 5'-phosphate oxidase: NF551_06290.
  D-Ribose 5-phosphate + D-Glyceraldehyde 3-phosphate + L-Glutamine => Pyridoxal phosphate. D-Ribose 5-phosphate + D-Glyceraldehyde 3-phosphate + L-Glutamine <=> Pyridoxal phosphate + L-Glutamate + 3 H2O + Orthophosphate (R10089, EC 4.3.3.6). Catalysed by pyridoxal 5'-phosphate synthase pdxS subunit: pdxS (NF551_09480); pyridoxal 5'-phosphate synthase pdxT subunit: pdxT (NF551_09440).
  O-Phospho-4-hydroxy-L-threonine => 4-Hydroxy-L-threonine. O-Phospho-4-hydroxy-L-threonine + H2O <=> 4-Hydroxy-L-threonine + Orthophosphate (R05086, EC 4.2.3.1). Catalysed by threonine synthase: thrC (NF551_11195).
  Pyridoxine <=> Pyridoxal. Pyridoxine + NADP+ <=> Pyridoxal + NADPH + H+ (R01708, EC 1.1.1.65). Catalysed by pyridoxine 4-dehydrogenase: NF551_03800.
  Pyridoxal => Pyridoxal phosphate. ATP + Pyridoxal <=> ADP + Pyridoxal phosphate (R00174, EC 2.7.1.35). Catalysed by pyridoxine kinase: thiD (NF551_01690).
  Pyridoxine <=> Pyridoxal. Pyridoxine + Oxygen <=> Pyridoxal + Hydrogen peroxide (R01711, EC 1.4.3.5). Catalysed by pyridoxamine 5'-phosphate oxidase: NF551_06290.
  Pyridoxine => Pyridoxine phosphate. ATP + Pyridoxine <=> ADP + Pyridoxine phosphate (R01909, EC 2.7.1.35). Catalysed by pyridoxine kinase: thiD.
  Pyridoxamine phosphate => Pyridoxal phosphate. Pyridoxamine phosphate + H2O + Oxygen <=> Pyridoxal phosphate + Ammonia + Hydrogen peroxide (R00277, EC 1.4.3.5). Catalysed by pyridoxamine 5'-phosphate oxidase: NF551_06290.
  Pyridoxamine <=> Pyridoxal. Pyridoxamine + H2O + Oxygen <=> Pyridoxal + Ammonia + Hydrogen peroxide (R01710, EC 1.4.3.5). Catalysed by pyridoxamine 5'-phosphate oxidase: NF551_06290.
  Pyridoxamine => Pyridoxamine phosphate. ATP + Pyridoxamine <=> ADP + Pyridoxamine phosphate (R02493, EC 2.7.1.35). Catalysed by pyridoxine kinase: thiD.

Modules complete in this genome
  Pyridoxal phosphate biosynthesis, R5P + glyceraldehyde-3P + glutamine => pyridoxal-P (M00916)
